L-phenylalanine degradation in Bombyx mandarina

Class: Amino-acid degradation. Proteins placed by automatic annotation (unreviewed entries).

Sub-pathway: acetoacetate and fumarate from L-phenylalanine
Step 1 of 6: phenylalanine 4-monooxygenase (EC 1.14.16.1). Genes: LOC114240431 (A0A6J2JB92)
  (6R)-L-erythro-5,6,7,8-tetrahydrobiopterin + L-phenylalanine + O2 = (4aS,6R)-4a-hydroxy-L-erythro-5,6,7,8-tetrahydrobiopterin + L-tyrosine [RHEA:20273]
Step 2 of 6: tyrosine transaminase (EC 2.6.1.5); aromatic-amino-acid transaminase (EC 2.6.1.57). Genes: LOC114248338 (A0A6J2K5X1)
  L-tyrosine + 2-oxoglutarate = 3-(4-hydroxyphenyl)pyruvate + L-glutamate [RHEA:15093]
Step 4 of 6: homogentisate 1,2-dioxygenase (EC 1.13.11.5). Genes: LOC114251464 (A0A6J2KJ26)
  homogentisate + O2 = 4-maleylacetoacetate + H(+) [RHEA:15449]
Step 5 of 6: maleylacetoacetate isomerase (EC 5.2.1.2). Genes: LOC114247142 (A0A6J2K0Q7)
  4-maleylacetoacetate = 4-fumarylacetoacetate [RHEA:14817]
Step 5 of 6: maleylacetoacetate isomerase (EC 5.2.1.2); glutathione transferase (EC 2.5.1.18). Genes: LOC114250888 (A0A6J2KEJ6)
  4-maleylacetoacetate = 4-fumarylacetoacetate [RHEA:14817]
  RX + glutathione = an S-substituted glutathione + a halide anion + H(+) [RHEA:16437]
Step 6 of 6: fumarylacetoacetase (EC 3.7.1.2). Genes: LOC114250871 (A0A6J2KKQ0)
  4-fumarylacetoacetate + H2O = acetoacetate + fumarate + H(+) [RHEA:10244]
